N(7)-methylguanine-tRNA biosynthesis in Parvimonas micra

Class: tRNA modification. Proteins placed by automatic annotation (unreviewed entries).

Member: tRNA (guanine(46)-N(7))-methyltransferase (EC 2.1.1.33). Genes: trmB (NW74_04770, A0A0B4S290)
  guanosine(46) in tRNA + S-adenosyl-L-methionine = N(7)-methylguanosine(46) in tRNA + S-adenosyl-L-homocysteine [RHEA:42708]
